MapMan bin: Protein homeostasis > ubiquitin-proteasome system > ubiquitin-fold protein conjugation > Cullin-based ubiquitylation complexes > CUL3-BTB E3 ubiquitin ligase complexes > BTB/POZ substrate adaptor activities > substrate adaptor (NPY)
Species: Erigeron canadensis
Database: MapMan bin assignment (PLAZA 5.0)
Identifier: 19.2.2.8.2.2.8
Parent bin: Protein homeostasis > ubiquitin-proteasome system > ubiquitin-fold protein conjugation > Cullin-based ubiquitylation complexes > CUL3-BTB E3 ubiquitin ligase complexes > BTB/POZ substrate adaptor activities

Genes assigned to this bin (5):
ECA232G2556, ECA234G2282, ECA238G3859, ECA240G2975, ECA246G0221
